Cysteine Metabolism in Nocardia donostiensis W9944
Subsystem of EMBL GEMs Nocardia donostiensis W9944, a genome-scale metabolic model of Nocardia donostiensis W9944. It holds 9 reactions and 15 genes.
The model file names no subsystems; reactions are grouped by the subsystem or pathway that their identifiers have in BiGG, VMH, KEGG or MetaCyc, so a group may be only a fragment of its pathway.

1. Alanyl aminopeptidase (cys-gly) (AMPTASECG), EC 3.4.13.18
   Cys-Gly + H2O => L-Cysteine + Glycine  (cytosol)
   Genes: WP_077121636.1 or WP_081513289.1

2. Sulfate adenyltransferase (SADT2), EC 2.7.7.4
   ATP + GTP + H2O + Sulfate => Adenosine 5'-phosphosulfate + GDP + Phosphate + Diphosphate  (cytosol)
   Genes: WP_077119355.1 or (WP_077116409.1 and WP_077116410.1)

3. Adenylyl-sulfate kinase (ADSK), EC 2.7.1.25
   Adenosine 5'-phosphosulfate + ATP => ADP + H+ + 3'-Phosphoadenylyl sulfate  (cytosol)
   Genes: WP_077116409.1 and WP_077116410.1

4. Phosphoadenylyl-sulfate reductase (thioredoxin) (PAPSR), EC 1.8.4.8
   3'-Phosphoadenylyl sulfate + Reduced thioredoxin => 2 H+ + Adenosine 3',5'-bisphosphate + Sulfite + Oxidized thioredoxin  (cytosol)
   Genes: WP_077117319.1 or WP_077119934.1 or WP_081511516.1

5. 3',5'-bisphosphate nucleotidase (BPNT), EC 3.1.3.7
   H2O + Adenosine 3',5'-bisphosphate => AMP + Phosphate  (cytosol)

6. Sulfite reductase  NADPH2 (SULR), EC 1.8.1.2
   5 H+ + 3 NADPH + Sulfite => 3 H2O + Hydrogen sulfide + 3 NADP+  (cytosol)
   Genes: WP_077116846.1

7. Cysteine synthase (CYSS), EC 2.5.1.65
   O-Acetyl-L-serine + Hydrogen sulfide => Acetate + L-Cysteine + H+  (cytosol)
   Genes: WP_077115252.1 or WP_077116443.1 or WP_077118959.1 or WP_077119462.1 or WP_081511881.1

8. S-sulfo-L-cysteine sulfite lyase (SCYSSL)
   2 Reduced glutathione + S-Sulfo-L-cysteine => L-Cysteine + Oxidized glutathione + H+ + Sulfite  (cytosol)

9. Serine O-acetyltransferase (SERAT), EC 2.3.1.30
   Acetyl-CoA + L-Serine <=> O-Acetyl-L-serine + CoA  (cytosol)
   Genes: WP_081513839.1